One carbon pool by folate - Natrinema versiforme
KEGG pathway nvr00670
Organism: Natrinema versiforme (Prokaryotes > Archaea > Methanobacteriota > Natrinema)
Genes are placed on KEGG's reference pathway by orthology. The organism may not use every step.
Class: Metabolism > Metabolism of cofactors and vitamins

## C1-unit interconversion, prokaryotes (module M00140, partly present)
1) Tetrahydrofolate <=> 5,10-Methylenetetrahydrofolate. 5,10-Methylenetetrahydrofolate + Glycine + H2O <=> Tetrahydrofolate + L-Serine (R00945, EC 2.1.2.1). Catalysed by glycine hydroxymethyltransferase: FEJ81_00125, FEJ81_11420.
2) 5,10-Methylenetetrahydrofolate <=> 5,10-Methenyltetrahydrofolate. 5,10-Methylenetetrahydrofolate + NADP+ <=> 5,10-Methenyltetrahydrofolate + NADPH (R01220, EC 1.5.1.5). Catalysed by methylenetetrahydrofolate dehydrogenase (NADP+) / methenyltetrahydrofolate cyclohydrolase: FEJ81_11405.
3) 5,10-Methenyltetrahydrofolate <=> 10-Formyltetrahydrofolate. 5,10-Methenyltetrahydrofolate + H2O <=> 10-Formyltetrahydrofolate + H+ (R01655, EC 3.5.4.9). Catalysed by methylenetetrahydrofolate dehydrogenase (NADP+) / methenyltetrahydrofolate cyclohydrolase: FEJ81_11405.
4) 10-Formyltetrahydrofolate <=> Tetrahydrofolate. Reaction R00943. No gene is listed for this step.

## Methionine degradation (module M00035, partly present)
1) L-Methionine => S-Adenosyl-L-methionine. Orthophosphate + Diphosphate + S-Adenosyl-L-methionine <=> ATP + L-Methionine + H2O (R00177, EC 2.5.1.6). Catalysed by S-adenosylmethionine synthetase: FEJ81_11295.
2) S-Adenosyl-L-methionine => S-Adenosyl-L-homocysteine. Reaction R04858. No gene is listed for this step.
3) S-Adenosyl-L-homocysteine => L-Homocysteine. S-Adenosyl-L-homocysteine + H2O <=> Adenosine + L-Homocysteine (R00192, EC 3.13.2.1). Catalysed by adenosylhomocysteinase: FEJ81_00660.
4) L-Serine + L-Homocysteine => L-Cystathionine. Reaction R01290. No gene is listed for this step.

## Further reactions
  L-Cystathionine => L-Cysteine. L-Cystathionine + H2O <=> L-Cysteine + Ammonia + 2-Oxobutanoate (R01001, EC 4.4.1.1). Catalysed by cystathionine gamma-lyase: FEJ81_07440, FEJ81_22240.
  Tetrahydrofolate + N,N-Dimethylglycine => 5,10-Methylenetetrahydrofolate + Sarcosine. N,N-Dimethylglycine + Tetrahydrofolate + Oxygen <=> Sarcosine + 5,10-Methylenetetrahydrofolate + Hydrogen peroxide (R01564, EC 1.5.3.10). Catalysed by dimethylglycine oxidase: FEJ81_00105.
  Tetrahydrofolate <=> 5,10-Methylenetetrahydrofolate. [Protein]-S8-aminomethyldihydrolipoyllysine + Tetrahydrofolate <=> Dihydrolipoylprotein + 5,10-Methylenetetrahydrofolate + Ammonia (R04125, EC 2.1.2.10). Catalysed by glycine cleavage system T protein (aminomethyltransferase): FEJ81_02420, gcvT (FEJ81_08045).
  5,10-Methylenetetrahydrofolate <=> Dihydrofolate. dUMP + 5,10-Methylenetetrahydrofolate <=> Dihydrofolate + dTMP (R02101, EC 2.1.1.45). Catalysed by thymidylate synthase: thyA (FEJ81_11340).
  Dihydrofolate <=> Tetrahydrofolate. Tetrahydrofolate + NAD+ <=> Dihydrofolate + NADH + H+ (R00936, EC 1.5.1.3). Catalysed by dihydrofolate reductase: FEJ81_11335.
  Dihydrofolate <=> Tetrahydrofolate. Tetrahydrofolate + NADP+ <=> Dihydrofolate + NADPH + H+ (R00939, EC 1.5.1.3). Catalysed by dihydrofolate reductase: FEJ81_11335.
  5,10-Methenyltetrahydrofolate => Folinic acid. Folinic acid <=> 5,10-Methenyltetrahydrofolate + H2O (R02300, EC 2.1.2.10). Catalysed by glycine cleavage system T protein (aminomethyltransferase): FEJ81_02420, gcvT.
  Folinic acid => 5,10-Methenyltetrahydrofolate. ATP + Folinic acid + H+ <=> ADP + Orthophosphate + 5,10-Methenyltetrahydrofolate (R02301, EC 6.3.3.2). Catalysed by 5-formyltetrahydrofolate cyclo-ligase: FEJ81_02215.
  5,10-Methenyltetrahydrofolate => Tetrahydrofolate. 5'-Phosphoribosylglycinamide + 5,10-Methenyltetrahydrofolate + H2O <=> 5'-Phosphoribosyl-N-formylglycinamide + Tetrahydrofolate (R04326, EC 2.1.2.2). Catalysed by phosphoribosylglycinamide/phosphoribosylaminoimidazolecarboxamide formyltransferase: purH (FEJ81_15405).
  10-Formyltetrahydrofolate => Tetrahydrofolate. 10-Formyltetrahydrofolate + H2O <=> Formate + Tetrahydrofolate (R00944, EC 3.5.1.10). Catalysed by formyltetrahydrofolate deformylase: FEJ81_14770.
  10-Formyltetrahydrofolate <=> Tetrahydrofolate. 10-Formyltetrahydrofolate + 5'-Phosphoribosylglycinamide <=> Tetrahydrofolate + 5'-Phosphoribosyl-N-formylglycinamide (R04325, EC 2.1.2.2). Catalysed by phosphoribosylglycinamide/phosphoribosylaminoimidazolecarboxamide formyltransferase: purH.
  10-Formyltetrahydrofolate <=> Tetrahydrofolate. 10-Formyltetrahydrofolate + 1-(5'-Phosphoribosyl)-5-amino-4-imidazolecarboxamide <=> Tetrahydrofolate + 1-(5'-Phosphoribosyl)-5-formamido-4-imidazolecarboxamide (R04560, EC 2.1.2.3). Catalysed by phosphoribosylglycinamide/phosphoribosylaminoimidazolecarboxamide formyltransferase: purH.
  Folate => Tetrahydrofolate. Tetrahydrofolate + 2 NAD+ <=> Folate + 2 NADH + 2 H+ (R00937, EC 1.5.1.3). Catalysed by dihydrofolate reductase: FEJ81_11335.
  Folate => Tetrahydrofolate. Tetrahydrofolate + 2 NADP+ <=> Folate + 2 NADPH + 2 H+ (R00940, EC 1.5.1.3). Catalysed by dihydrofolate reductase: FEJ81_11335.
  Folate <=> Dihydrofolate. Dihydrofolate + NAD+ <=> Folate + NADH + H+ (R02235, EC 1.5.1.3). Catalysed by dihydrofolate reductase: FEJ81_11335.
  Folate <=> Dihydrofolate. Dihydrofolate + NADP+ <=> Folate + NADPH + H+ (R02236, EC 1.5.1.3). Catalysed by dihydrofolate reductase: FEJ81_11335.

## Other genes on the map
  FEJ81_08105: aminomethyl-transferring glycine dehydrogenase subunit GcvPA [K00282; EC 1.4.4.2]
  FEJ81_08110: glycine dehydrogenase subunit 2 [K00283; EC 1.4.4.2]
  lpdA (FEJ81_01290): dihydrolipoyl dehydrogenase [K00382; EC 1.8.1.4]
  gcvH (FEJ81_08040): glycine cleavage system protein GcvH [K02437]

## Modules complete in this genome
  Glycine cleavage system (M00621)
